Butanoate metabolism - Saccharolobus caldissimus
KEGG pathway scas00650
Organism: Saccharolobus caldissimus (Prokaryotes > Archaea > Thermoproteota > Saccharolobus)
The steps and any description are KEGG's general ones. This genome's genes are matched to them by orthology.
Class: Metabolism > Carbohydrate metabolism

## Reactions
  Acetyl-CoA <=> Acetoacetyl-CoA. 2 Acetyl-CoA <=> CoA + Acetoacetyl-CoA (R00238, EC 2.3.1.9). Catalysed by acetyl-CoA C-acetyltransferase: SACC_13330, SACC_13340, SACC_14420, SACC_19140, SACC_22910, SACC_29410.
  Acetoacetyl-CoA + Acetyl-CoA => (S)-3-Hydroxy-3-methylglutaryl-CoA. (S)-3-Hydroxy-3-methylglutaryl-CoA + CoA <=> Acetyl-CoA + H2O + Acetoacetyl-CoA (R01978, EC 2.3.3.10). Catalysed by hydroxymethylglutaryl-CoA synthase: SACC_04330.
  4-Aminobutanoate <=> Succinate semialdehyde. 4-Aminobutanoate + 2-Oxoglutarate <=> Succinate semialdehyde + L-Glutamate (R01648, EC 2.6.1.19). Catalysed by 4-aminobutyrate aminotransferase: SACC_31500.
  Acetoacetate => Acetoacetyl-CoA. ATP + Acetoacetate + CoA <=> AMP + Diphosphate + Acetoacetyl-CoA (R01357, EC 6.2.1.16). Catalysed by acetoacetyl-CoA synthetase: SACC_14280.
  Succinate <=> Fumarate. Quinone + Succinate <=> Hydroquinone + Fumarate (R02164, EC 1.3.5.1). Catalysed by succinate dehydrogenase flavoprotein subunit: SACC_19320; succinate dehydrogenase iron-sulfur subunit: SACC_19310; succinate dehydrogenase cytochrome b subunit: SACC_19300; succinate dehydrogenase subunit D: SACC_19290.
  Pyruvate => (S)-2-Acetolactate. (S)-2-Acetolactate + CO2 <=> 2 Pyruvate (R00226, EC 2.2.1.6). Catalysed by acetolactate synthase I/II/III large subunit: SACC_03980, ilvB (SACC_13570).
  Pyruvate => Acetyl-CoA. 2 Reduced ferredoxin + Acetyl-CoA + CO2 + 2 H+ <=> 2 Oxidized ferredoxin + Pyruvate + CoA (R01196, EC 1.2.7.1, 1.2.7.11). Catalysed by pyruvate ferredoxin oxidoreductase alpha subunit: SACC_11350, SACC_12000, SACC_15050; pyruvate ferredoxin oxidoreductase beta subunit: SACC_11360, SACC_12010, SACC_15040; pyruvate ferredoxin oxidoreductase delta subunit: SACC_11340, SACC_15060, SACC_11990; pyruvate ferredoxin oxidoreductase gamma subunit: SACC_11330, SACC_15070; 2-oxoglutarate/2-oxoacid ferredoxin oxidoreductase subunit alpha: SACC_17540; 2-oxoglutarate/2-oxoacid ferredoxin oxidoreductase subunit beta: SACC_17530.
  Crotonoyl-CoA <=> (S)-3-Hydroxybutanoyl-CoA. (S)-3-Hydroxybutanoyl-CoA <=> Crotonoyl-CoA + H2O (R03026, EC 4.2.1.17). Catalysed by enoyl-CoA hydratase: SACC_22900.
  (S)-3-Hydroxybutanoyl-CoA <=> Acetoacetyl-CoA. (S)-3-Hydroxybutanoyl-CoA + NADP+ <=> Acetoacetyl-CoA + NADPH + H+ (R01976, EC 1.1.1.157). Catalysed by 3-hydroxybutyryl-CoA dehydrogenase: SACC_14080, SACC_27160, SACC_29430, SACC_30500.
  (R)-3-Hydroxybutanoyl-CoA <=> Crotonoyl-CoA. (R)-3-Hydroxybutanoyl-CoA <=> Crotonoyl-CoA + H2O (R03027, EC 4.2.1.55). Catalysed by 3-hydroxybutyryl-CoA dehydratase: SACC_10450.
  Maleic acid <=> Fumarate (R01087, EC 5.2.1.1). Catalysed by maleate isomerase: SACC_12300.
  Vinylacetyl-CoA <=> Crotonoyl-CoA (R03031, EC 5.3.3.3). Catalysed by 4-hydroxybutyryl-CoA dehydratase / vinylacetyl-CoA-Delta-isomerase: SACC_14040, SACC_17730, SACC_24830.
  2-Hydroxyglutarate <=> 2-Hydroxyglutaryl-CoA. Acetyl-CoA + 2-Hydroxyglutarate <=> Acetate + 2-Hydroxyglutaryl-CoA (R04000, EC 2.8.3.12). Catalysed by glutaconate CoA-transferase, subunit A: SACC_09760; glutaconate CoA-transferase, subunit B: SACC_09770.
  4-Hydroxybutyryl-CoA <=> Crotonoyl-CoA. 4-Hydroxybutyryl-CoA <=> Crotonoyl-CoA + H2O (R10782, EC 4.2.1.120). Catalysed by 4-hydroxybutyryl-CoA dehydratase / vinylacetyl-CoA-Delta-isomerase: SACC_14040, SACC_17730, SACC_24830.

## Compounds on the reference map, across all species
Pyruvate; Acetyl-CoA; L-Glutamate; 2-Oxoglutarate; Succinate; Succinyl-CoA; Fumarate; Methanol; Butanoyl-CoA; Acetoacetate; Acetone; Succinate semialdehyde; Butanoic acid; Acetoacetyl-CoA; 4-Aminobutanoate; (S)-3-Hydroxy-3-methylglutaryl-CoA; (R)-Malate; Diacetyl; (R)-Acetoin; Crotonoyl-CoA; 4-Hydroxybutanoic acid; (R)-3-Hydroxybutanoate; (S)-3-Hydroxybutanoyl-CoA; Maleic acid; Butanal; (S)-Acetoin; Propan-2-ol; Vinylacetyl-CoA; Glutaconyl-1-CoA; Butanoylphosphate; 2-Hydroxyglutarate; (R,R)-Butane-2,3-diol; (S,S)-Butane-2,3-diol; 2-Hydroxyglutaryl-CoA; (R)-3-Hydroxybutanoyl-CoA; (R)-3-((R)-3-Hydroxybutanoyloxy)butanoate; (S)-2-Acetolactate; 1-Butanol; Poly-beta-hydroxybutyrate; 3-Butynoate; 3-Butyn-1-al; 3-Butyn-1-ol; 4-Hydroxybutyryl-CoA; Methyl acetate; meso-2,3-Butanediol; Propane; Butane

## Related pathways
  Glycolysis / Gluconeogenesis; Citrate cycle (TCA cycle); Alanine, aspartate and glutamate metabolism; Arginine and proline metabolism; Pyruvate metabolism; Vitamin B6 metabolism
